MapMan bin: External stimuli response > pathogen > pattern-triggered immunity (PTI) network > bacterial elicitor response
Species: Tarenaya hassleriana
Database: MapMan bin assignment (PLAZA 5.0)
Identifier: 26.9.1.1
Parent bin: External stimuli response > pathogen > pattern-triggered immunity (PTI) network
Child terms with annotated genes: External stimuli response > pathogen > pattern-triggered immunity (PTI) network > bacterial elicitor response > FLS2-BAK1 flagellin receptor complex (13); External stimuli response > pathogen > pattern-triggered immunity (PTI) network > bacterial elicitor response > protein kinase (BSK1) (3); External stimuli response > pathogen > pattern-triggered immunity (PTI) network > bacterial elicitor response > protein kinase (PCRK) (3)

External stimuli response > pathogen > pattern-triggered immunity (PTI) network > bacterial elicitor response > FLS2-BAK1 flagellin receptor complex (13):
- THA.LOC104827017
- THA.LOC104815788
- THA.LOC104816268
- THA.LOC104804408
- THA.LOC104807877
- THA.LOC104806776
- THA.LOC104807159
- THA.LOC104827727
- THA.LOC104816172
- THA.LOC104824279
- THA.LOC104826322
- THA.LOC104800663
- THA.LOC104810031

External stimuli response > pathogen > pattern-triggered immunity (PTI) network > bacterial elicitor response > protein kinase (BSK1) (3):
THA.LOC104804310, THA.LOC104807390, THA.LOC104819680

External stimuli response > pathogen > pattern-triggered immunity (PTI) network > bacterial elicitor response > protein kinase (PCRK) (3):
THA.LOC104800664, THA.LOC104816342, THA.LOC104826750
